MapMan bin: Solute transport > channels > calcium-dependent anion channel (Ca-ClC)
Species: Daucus carota
Database: MapMan bin assignment (PLAZA 5.0)
Identifier: 24.3.14
Parent bin: Solute transport > channels

Genes assigned to this bin (1):
- DCAR_031423
